One subsystem of Gut microbiome atlas model msp_0971, a genome-scale metabolic model of Bacteroides sartorii (metagenomic species pangenome msp_0971): 6 reactions.
The model file names no subsystems; reactions are grouped by the subsystem or pathway that their identifiers have in BiGG, VMH, KEGG or MetaCyc, so a group may be only a fragment of its pathway.

1. beta-D-Galactosyl-1,4-beta-D-glucosylceramide galactohydrolase, EC 3.2.1.23
   H2O + LacCer -> beta D-Galactose + Glucocerebroside  (cytosol)

2. D-Glucosyl-N-acylsphingosine glucohydrolase, EC 3.2.1.45
   H2O + Glucocerebroside -> D-Glucose + Ceramide  (cytosol)

3. Acylneuraminyl hydrolase, EC 3.2.1.18
   H2O + GM4 -> Neu5Ac + Cerebroside  (cytosol)

4. Sulfatide sulfohydrolase, EC 3.1.6.1, 3.1.6.8
   H2O + Sulfatide -> Sulfate + H+ + Cerebroside  (cytosol)

5. beta-D-Galactosyl-1,4-beta-D-glucosylceramide galactohydrolase, EC 3.2.1.23
   H2O + LacCer -> Galactose + Glucocerebroside  (cytosol)

6. Digalactosylceramide galactohydrolase, EC 3.2.1.22
   H2O + Digalactosylceramide -> Galactose + Cerebroside  (cytosol)

Subsystem: Sphingolipid metabolism